(S)-3-hydroxy-3-methylglutaryl-CoA degradation in Lachnellula occidentalis

Class: Metabolic intermediate metabolism. Proteins placed by automatic annotation (unreviewed entries).

Sub-pathway: acetoacetate from (S)-3-hydroxy-3-methylglutaryl-CoA
Step 1 of 1: hydroxymethylglutaryl-CoA lyase (EC 4.1.3.4). Genes: liuE (LOCC1_G004752, A0A8H8UDY7)
  (3S)-3-hydroxy-3-methylglutaryl-CoA = acetoacetate + acetyl-CoA [RHEA:24404]
